A KEGG organism pathway
Organism: Equus asinus (ass) (Eukaryotes > Animals > Mammals > Perissodactyla)
The steps and any description are KEGG's general ones. This genome's genes are matched to them by orthology.

## Interactions and regulation (reference wiring, genes placed by orthology)
TLR4/TLR2 activates MYD88.
TLR4/TLR2 indirectly activates NOS2.
MYD88 activates IRAK1/IRAK4.
IRAK1/IRAK4 activates TRAF6.
TRAF6 activates the complex of TAB1/TAB2 + MAP3K7.
The complex of TAB1/TAB2 + MAP3K7 indirectly phosphorylates NFKBIB/NFKBIA.
NFKBIB/NFKBIA dissociates from NFKB1/RELA.
NFKB1/RELA induces expression of IL1A, LOC106838557/LOC123286234/LOC123286693, IL12A/IL12B and TNF.
NOS2 activates Nitric oxide.
IL4 indirectly inhibits NOS2.
IL10 indirectly inhibits NOS2.
LOC106827903/LOC106832730 binds ITGAM group (ITGAM, 106827902 [ITGB2], 106842975 [ITGB2], 123278215 [ITGB2]).
ITGAM group indirectly activates PTGS2.
PTGS2 activates Prostaglandin E2.
TGFB1/TGFB2/TGFB3 indirectly inhibits NOS2.
106827306 [IGH] binds FCGR1A group (FCGR1A, FCGR2A, LOC106828032, LOC106831116).
FCGR1A group indirectly activates MAPK14 group (MAPK14, MAPK13, MAPK12, MAPK11) and PTGS2.
MAPK14 group induces expression of NOS2 and IL12A/IL12B.
EEF1A1 group (EEF1A1, EEF1A2, 106827486 [EEF1A], 123275869 [EEF1A]) activates PTPN6.
PTPN6 inhibits MAPK3/MAPK1 and JAK1/JAK2 by dephosphorylation.
MAPK3/MAPK1 activates ELK1 and JUN by phosphorylation.
ELK1 induces expression of FOS.
JAK1/JAK2 activates STAT1 by phosphorylation.
STAT1 induces expression of NOS2, IL12A/IL12B and 106827315 [MHC2] group (106827315 [MHC2], 106830298 [MHC2], 106830306 [MHC2], 106830318 [MHC2], 106833849 [MHC2], 106834610 [MHC2], 106834611 [MHC2], 106834616 [MHC2], 106834617 [MHC2], 106834618 [MHC2], 106834623 [MHC2], 106834624 [MHC2], 106834625 [MHC2], 106834638 [MHC2], 123288219 [MHC2]).
N-Acylsphingosine inhibits PRKCB.
N-Acylsphingosine indirectly inhibits MAPK3/MAPK1.
PRKCB activates the complex of NCF2 + NCF4 + NCF1.
PRKCB activates MAPK3/MAPK1 by phosphorylation.
The complex of NCF2 + NCF4 + NCF1 dissociates from the complex of CYBB + CYBA.
IFNG binds the complex of IFNGR1 + IFNGR2.
The complex of IFNGR1 + IFNGR2 binds JAK1/JAK2.
The complex of IFNGR1 + IFNGR2 indirectly induces expression of MARCKSL1.

## Genes
NFKB1 (106825951): nuclear factor NF-kappa-B p105 subunit isoform X1 [K02580]
NFKBIB (106836078): NF-kappa-B inhibitor beta [K02581]
TNF (106825034): tumor necrosis factor isoform X1 [K03156]
TRAF6 (106837480): TNF receptor-associated factor 6 [K03175; EC 2.3.2.27]
EEF1A1 (106824031): elongation factor 1-alpha 1 [K03231]
106827486: elongation factor 1-alpha, oocyte form-like [K03231]
EEF1A2 (106836315): elongation factor 1-alpha 2 [K03231]
123275869: elongation factor 1-alpha 1-like [K03231]
LOC106827903 (106827903): complement C3-like [K03990]
LOC106832730 (106832730): complement C3 [K03990]
MAPK3 (106845632): mitogen-activated protein kinase 3 [K04371; EC 2.7.11.24]
MAPK1 (106848262): mitogen-activated protein kinase 1 [K04371; EC 2.7.11.24]
ELK1 (106847985): ETS domain-containing protein Elk-1 [K04375]
FOS (106827712): proto-oncogene c-Fos [K04379]
IL1A (106838556): interleukin-1 alpha [K04383]
TAB1 (106836857): TGF-beta-activated kinase 1 and MAP3K7-binding protein 1 [K04403]
TAB2 (106837218): TGF-beta-activated kinase 1 and MAP3K7-binding protein 2 [K04404]
MAP3K7 (106847421): mitogen-activated protein kinase kinase kinase 7 isoform X1 [K04427; EC 2.7.11.25]
MAPK14 (106824547): mitogen-activated protein kinase 14 isoform X1 [K04441; EC 2.7.11.24]
MAPK13 (106824582): mitogen-activated protein kinase 13 isoform X1 [K04441; EC 2.7.11.24]
MAPK12 (106846005): mitogen-activated protein kinase 12 isoform X1 [K04441; EC 2.7.11.24]
MAPK11 (106846006): mitogen-activated protein kinase 11 isoform X1 [K04441; EC 2.7.11.24]
JAK2 (106843620): tyrosine-protein kinase JAK2 isoform X1 [K04447; EC 2.7.10.2]
JUN (106833477): LOW QUALITY PROTEIN: transcription factor AP-1 [K04448]
LOC106838557 (106838557): interleukin 1 beta [K04519]
LOC123286234 (123286234): interleukin 1 beta [K04519]
LOC123286693 (123286693): interleukin 1 beta [K04519]
IFNG (106843591): interferon gamma [K04687]
MYD88 (106834265): myeloid differentiation primary response protein MyD88 isoform X1 [K04729]
IRAK1 (106825607): interleukin-1 receptor-associated kinase 1 isoform X1 [K04730; EC 2.7.11.1]
IRAK4 (106828056): interleukin-1 receptor-associated kinase 4 isoform X1 [K04733; EC 2.7.11.1]
NFKBIA (106838803): NF-kappa-B inhibitor alpha [K04734]
RELA (106833569): transcription factor p65 isoform X1 [K04735]
IFNGR1 (106837196): interferon gamma receptor 1 [K05132]
IFNGR2 (106832838): interferon gamma receptor 2 [K05133]
IL12A (106824114): interleukin-12 subunit alpha [K05406]
IL12B (106832166): interleukin-12 subunit beta [K05425]
IL4 (106841015): interleukin-4 isoform X2 [K05430]
IL10 (106823331): interleukin 10 [K05443]
PTPN6 (106847314): tyrosine-protein phosphatase non-receptor type 6 isoform X1 [K05697; EC 3.1.3.48]
ITGB1 (106836617): integrin beta-1 isoform X1 [K05719]
ITGAM (106831877): LOW QUALITY PROTEIN: integrin alpha-M [K06461]
LOC106831116 (106831116): low affinity immunoglobulin gamma Fc region receptor III-B-like [K06463]
106827902: LOW QUALITY PROTEIN: integrin beta-2-like [K06464]
106842975: integrin beta-2 [K06464]
123278215: integrin beta-2-like isoform X1 [K06464]
LOC106828032 (106828032): low affinity immunoglobulin gamma Fc region receptor III-like isoform X1 [K06472]
FCGR2A (106831115): low affinity immunoglobulin gamma Fc region receptor II-a isoform X1 [K06472]
ITGA4 (106826601): integrin alpha-4 [K06483]
FCGR1A (106848287): high affinity immunoglobulin gamma Fc receptor I isoform X2 [K06498]
106827315: mamu class II histocompatibility antigen, DR alpha chain [K06752]
106830298: boLa class II histocompatibility antigen, DQB*0101 beta chain-like [K06752]
106830306: SLA class II histocompatibility antigen, DQ haplotype D alpha chain-like [K06752]
106830318: DLA class II histocompatibility antigen, DR-1 beta chain-like [K06752]
106833849: HLA class II histocompatibility antigen, DQ beta 2 chain-like isoform X1 [K06752]
106834610: HLA class II histocompatibility antigen, DM alpha chain isoform X1 [K06752]
106834611: HLA class II histocompatibility antigen, DM beta chain isoform X1 [K06752]
106834616: HLA class II histocompatibility antigen, DO beta chain-like isoform X1 [K06752]
106834617: DLA class II histocompatibility antigen, DR-1 beta chain [K06752]
106834618: DLA class II histocompatibility antigen, DR-1 beta chain isoform X1 [K06752]
106834623: LOW QUALITY PROTEIN: HLA class II histocompatibility antigen, DQ beta 2 chain [K06752]
106834624: HLA class II histocompatibility antigen, DQ alpha 2 chain-like isoform X4 [K06752]
106834625: HLA class II histocompatibility antigen, DQ alpha 2 chain-like [K06752]
106834638: HLA class II histocompatibility antigen, DO alpha chain [K06752]
123288219: DLA class II histocompatibility antigen, DR-1 beta chain-like [K06752]
106827306: immunoglobulin heavy chain [K06856]
CYBA (106828257): cytochrome b-245, alpha polypeptide [K08009]
NCF2 (106836994): neutrophil cytosol factor 2 [K08010]
NCF1 (106840982): neutrophil cytosol factor 1 [K08011]
NCF4 (106837573): neutrophil cytosol factor 4 [K08012]
TLR2 (106821799): toll-like receptor 2 [K10159]
TLR4 (106824214): toll-like receptor 4 isoform X1 [K10160]
JAK1 (106838751): tyrosine-protein kinase JAK1 isoform X1 [K11217; EC 2.7.10.2]
STAT1 (106828796): signal transducer and activator of transcription 1-alpha/beta [K11220]
PTGS2 (106846783): prostaglandin G/H synthase 2 [K11987; EC 1.14.99.1]
NOS2 (106844596): LOW QUALITY PROTEIN: nitric oxide synthase, inducible [K13241; EC 1.14.13.39]
TGFB1 (106843812): transforming growth factor beta-1 proprotein isoform X1 [K13375]
TGFB2 (106836714): transforming growth factor beta-2 proprotein isoform X1 [K13376]
TGFB3 (106830938): transforming growth factor beta-3 proprotein isoform X1 [K13377]
MARCKSL1 (106829017): MARCKS-related protein [K13536]
PRKCB (106823831): protein kinase C beta type isoform X1 [K19662; EC 2.7.11.13]
CYBB (106825146): NADPH oxidase 2 [K21421; EC 1.-.-.-]

The pathway described above: Leishmaniasis - Equus asinus (ass)
KEGG pathway eai05140
Class: Human Diseases > Infectious disease: parasitic

Leishmania is an intracellular protozoan parasite of macrophages that causes visceral, mucosal, and cutaneous diseases. The parasite is transmitted to humans by sandflies, where they survive and proliferate intracellularly by deactivating the macrophage. Successful infection of Leishmania is achieved by alteration of signaling events in the host cell, leading to enhanced production of the autoinhibitory molecules like TGF-beta and decreased induction of cytokines such as IL12 for protective immunity. Nitric oxide production is also inhibited. In addition, defective expression of major histocompatibility complex (MHC) genes silences subsequent T cell activation mediated by macrophages, resulting in abnormal immune responses.
